Pathway: Xylene degradation - Bernardetia aquimarina
KEGG pathway ber00622
Organism: Bernardetia aquimarina (Prokaryotes > Bacteria > Bacteroidota > Bernardetia)
Projected from a reference pathway through KEGG orthologs, so not all of it need apply to this organism.
Only part of this genome's gene assignments is listed here.
Class: Metabolism > Xenobiotics biodegradation and metabolism

## Reactions
2-Hydroxy-5-methyl-cis,cis-muconic semialdehyde => 2-Hydroxy-5-methyl-cis,cis-muconate. 2-Hydroxy-5-methyl-cis,cis-muconic semialdehyde + NAD+ + H2O <=> 2-Hydroxy-5-methyl-cis,cis-muconate + NADH + H+ (R05353, EC 1.2.1.85). Catalysed by aminomuconate-semialdehyde/2-hydroxymuconate-6-semialdehyde dehydrogenase: ACE193_24740.
